Organism: [Clostridium] cellulosi. Proteins placed by automatic annotation (unreviewed entries).

Sub-pathway: CoA from (R)-pantothenate
Step 1 of 5: pantothenate kinase (EC 2.7.1.33). Genes: coaX (CCDG5_0873, A0A078KNF0), coaX (CCDG5_1090, A0A078KNT8)
  (R)-pantothenate + ATP = (R)-4'-phosphopantothenate + ADP + H(+) [RHEA:16373]
Step 4 of 5: pantetheine-phosphate adenylyltransferase (EC 2.7.7.3). Genes: coaD (CCDG5_1324, A0A078KPU5)
  (R)-4'-phosphopantetheine + ATP + H(+) = 3'-dephospho-CoA + diphosphate [RHEA:19801]
Step 5 of 5: dephospho-CoA kinase (EC 2.7.1.24). Genes: coaE (CCDG5_0442, A0A078KR04)
  3'-dephospho-CoA + ATP = ADP + CoA + H(+) [RHEA:18245]

Pathway: coenzyme A biosynthesis (cofactor biosynthesis) in [Clostridium] cellulosi.
